Protein homeostasis > proteolysis > serine-type peptidase activities > S54-class protease (RBL))
Erigeron canadensis, MapMan bin assignment (PLAZA 5.0)

Identifier: 19.4.2.6
Parent bin: Protein homeostasis > proteolysis > serine-type peptidase activities

Genes assigned to this bin (16):
ECA232G2175, ECA232G3999, ECA233G4084, ECA233G4719, ECA233G4748, ECA233G5952, ECA234G0800, ECA236G1289, ECA236G3352, ECA238G4322, ECA246G0660, ECA246G2061, ECA246G3883, ECA247G2040, ECA247G3352, ECA248G1919
